# Purine metabolism - Nannospalax galili (Upper Galilee mountains blind mole rat)
KEGG pathway ngi00230
Organism: Nannospalax galili (Upper Galilee mountains blind mole rat) (Eukaryotes > Animals > Mammals > Rodents)
The steps and any description are KEGG's general ones. This genome's genes are matched to them by orthology.
Class: Metabolism > Nucleotide metabolism

De novo purine biosynthesis, PRPP + glutamine => IMP (module M00048, complete in this genome):
(1) 5-Phospho-alpha-D-ribose 1-diphosphate + L-Glutamine => 5-Phosphoribosylamine. 5-Phosphoribosylamine + Diphosphate + L-Glutamate <=> L-Glutamine + 5-Phospho-alpha-D-ribose 1-diphosphate + H2O (R01072, EC 2.4.2.14). Catalysed by amidophosphoribosyltransferase: Ppat (103734379).
(2) 5-Phosphoribosylamine => 5'-Phosphoribosylglycinamide. ATP + 5-Phosphoribosylamine + Glycine <=> ADP + Orthophosphate + 5'-Phosphoribosylglycinamide (R04144, EC 6.3.4.13). Catalysed by phosphoribosylamine--glycine ligase / phosphoribosylglycinamide formyltransferase / phosphoribosylformylglycinamidine cyclo-ligase: Gart (103736448).
(3) 5'-Phosphoribosylglycinamide => 5'-Phosphoribosyl-N-formylglycinamide. 10-Formyltetrahydrofolate + 5'-Phosphoribosylglycinamide <=> Tetrahydrofolate + 5'-Phosphoribosyl-N-formylglycinamide (R04325, EC 2.1.2.2). Catalysed by phosphoribosylamine--glycine ligase / phosphoribosylglycinamide formyltransferase / phosphoribosylformylglycinamidine cyclo-ligase: Gart.
(4) 5'-Phosphoribosyl-N-formylglycinamide => 2-(Formamido)-N1-(5'-phosphoribosyl)acetamidine. ATP + 5'-Phosphoribosyl-N-formylglycinamide + L-Glutamine + H2O <=> ADP + Orthophosphate + 2-(Formamido)-N1-(5'-phosphoribosyl)acetamidine + L-Glutamate (R04463, EC 6.3.5.3). Catalysed by phosphoribosylformylglycinamidine synthase: Pfas (103752092).
(5) 2-(Formamido)-N1-(5'-phosphoribosyl)acetamidine => Aminoimidazole ribotide. ATP + 2-(Formamido)-N1-(5'-phosphoribosyl)acetamidine <=> ADP + Orthophosphate + Aminoimidazole ribotide (R04208, EC 6.3.3.1). Catalysed by phosphoribosylamine--glycine ligase / phosphoribosylglycinamide formyltransferase / phosphoribosylformylglycinamidine cyclo-ligase: Gart.
(6) Aminoimidazole ribotide => 5-Carboxyamino-1-(5-phospho-D-ribosyl)imidazole. Reaction R07404. No gene is listed for this step.
(7) 5-Carboxyamino-1-(5-phospho-D-ribosyl)imidazole <=> 1-(5-Phospho-D-ribosyl)-5-amino-4-imidazolecarboxylate. Reaction R07405. No gene is listed for this step.
  Alternative to steps 6-7: Aminoimidazole ribotide <=> 1-(5-Phospho-D-ribosyl)-5-amino-4-imidazolecarboxylate. 1-(5-Phospho-D-ribosyl)-5-amino-4-imidazolecarboxylate <=> Aminoimidazole ribotide + CO2 (R04209, EC 4.1.1.21). Catalysed by phosphoribosylaminoimidazole carboxylase / phosphoribosylaminoimidazole-succinocarboxamide synthase: Paics (103734378).
(8) 1-(5-Phospho-D-ribosyl)-5-amino-4-imidazolecarboxylate <=> 1-(5'-Phosphoribosyl)-5-amino-4-(N-succinocarboxamide)-imidazole. ATP + 1-(5-Phospho-D-ribosyl)-5-amino-4-imidazolecarboxylate + L-Aspartate <=> ADP + Orthophosphate + 1-(5'-Phosphoribosyl)-5-amino-4-(N-succinocarboxamide)-imidazole (R04591, EC 6.3.2.6). Catalysed by phosphoribosylaminoimidazole carboxylase / phosphoribosylaminoimidazole-succinocarboxamide synthase: Paics.
(9) 1-(5'-Phosphoribosyl)-5-amino-4-(N-succinocarboxamide)-imidazole <=> 1-(5'-Phosphoribosyl)-5-amino-4-imidazolecarboxamide. 1-(5'-Phosphoribosyl)-5-amino-4-(N-succinocarboxamide)-imidazole <=> Fumarate + 1-(5'-Phosphoribosyl)-5-amino-4-imidazolecarboxamide (R04559, EC 4.3.2.2). Catalysed by adenylosuccinate lyase: Adsl (103734290).
(10) 1-(5'-Phosphoribosyl)-5-amino-4-imidazolecarboxamide => 1-(5'-Phosphoribosyl)-5-formamido-4-imidazolecarboxamide. 10-Formyltetrahydrofolate + 1-(5'-Phosphoribosyl)-5-amino-4-imidazolecarboxamide <=> Tetrahydrofolate + 1-(5'-Phosphoribosyl)-5-formamido-4-imidazolecarboxamide (R04560, EC 2.1.2.3). Catalysed by phosphoribosylaminoimidazolecarboxamide formyltransferase / IMP cyclohydrolase: Atic (103727692).
(11) 1-(5'-Phosphoribosyl)-5-formamido-4-imidazolecarboxamide <=> IMP. IMP + H2O <=> 1-(5'-Phosphoribosyl)-5-formamido-4-imidazolecarboxamide (R01127, EC 3.5.4.10). Catalysed by phosphoribosylaminoimidazolecarboxamide formyltransferase / IMP cyclohydrolase: Atic.

Adenine ribonucleotide degradation, AMP => Urate (module M00958, complete in this genome):
(1) AMP => IMP. AMP + H2O <=> IMP + Ammonia (R00181, EC 3.5.4.6). Catalysed by AMP deaminase: Ampd1 (103734937), Ampd2 (103747833), Ampd3 (103750401).
(2) IMP => Inosine. IMP + H2O <=> Inosine + Orthophosphate (R01126, EC 3.1.3.5). Catalysed by 5'-nucleotidase: 103724587, Nt5c1b (103726583), Nt5c (103732743), Nt5c1a (103736698), Nt5dc4 (103739903), Nt5m (103743391), Nt5c2 (103744036); 5'-nucleotidase: Nt5e (103732145).
(3) From the substrate of step 1: AMP => Adenosine. AMP + H2O <=> Adenosine + Orthophosphate (R00183, EC 3.1.3.5). Catalysed by 5'-nucleotidase: 103724587, Nt5c1b, Nt5c, Nt5c1a, Nt5dc4, Nt5m, Nt5c2; 5'-nucleotidase: Nt5e.
(4) Adenosine => Inosine. Adenosine + H2O <=> Inosine + Ammonia (R01560, EC 3.5.4.4). Catalysed by adenosine deaminase: Ada (103748387); purine-nucleoside/S-methyl-5'-thioadenosine phosphorylase / adenosine deaminase: Lacc1 (103751282).
(5) Inosine <=> Hypoxanthine. Inosine + Orthophosphate <=> Hypoxanthine + alpha-D-Ribose 1-phosphate (R01863, EC 2.4.2.1). Catalysed by purine-nucleoside phosphorylase: Pnp (103733664); purine-nucleoside/S-methyl-5'-thioadenosine phosphorylase / adenosine deaminase: Lacc1.
(6) Hypoxanthine => Xanthine. Hypoxanthine + NAD+ + H2O <=> Xanthine + NADH + H+ (R01768, EC 1.17.1.4). Catalysed by xanthine dehydrogenase/oxidase: Xdh (103748365). Alternatively: Hypoxanthine + Oxygen + H2O <=> Xanthine + Hydrogen peroxide (R01769, EC 1.17.3.2). Catalysed by xanthine dehydrogenase/oxidase: Xdh.
(7) Xanthine => Urate. Xanthine + NAD+ + H2O <=> Urate + NADH + H+ (R02103, EC 1.17.1.4). Catalysed by xanthine dehydrogenase/oxidase: Xdh. Alternatively: Xanthine + H2O + Oxygen <=> Urate + Hydrogen peroxide (R02107, EC 1.17.3.2). Catalysed by xanthine dehydrogenase/oxidase: Xdh.

Adenine ribonucleotide biosynthesis, IMP => ADP,ATP (module M00049, complete in this genome):
(1) IMP => N6-(1,2-Dicarboxyethyl)-AMP. GTP + IMP + L-Aspartate <=> GDP + Orthophosphate + N6-(1,2-Dicarboxyethyl)-AMP (R01135, EC 6.3.4.4). Catalysed by adenylosuccinate synthase: Adss2 (103746878), Adss1 (103752534).
(2) N6-(1,2-Dicarboxyethyl)-AMP => AMP. N6-(1,2-Dicarboxyethyl)-AMP <=> Fumarate + AMP (R01083, EC 4.3.2.2). Catalysed by adenylosuccinate lyase: Adsl.
(3) AMP <=> ADP. ATP + AMP <=> 2 ADP (R00127, EC 2.7.4.3). Catalysed by adenylate kinase: Ak1 (103727339), Ak7 (103727685), Ak2 (103730901), Ak4 (103732472), Ak8 (103742875), 103742876, Ak5 (103746463), 108491028; adenylate kinase: Ak6 (103738724); adenylate/nucleoside-diphosphate kinase: Ak9 (103749583). Alternatively: Nucleoside triphosphate + AMP <=> NDP + ADP (R00333, EC 2.7.4.10). Catalysed by nucleoside-triphosphate--adenylate kinase: Ak3 (103740983).
(4) ADP <=> ATP. ATP + NDP <=> ADP + Nucleoside triphosphate (R00331, EC 2.7.4.6). Catalysed by nucleoside-diphosphate kinase: Nme7 (103727108), Nme1 (103738404), Nme2 (103738405), Nme4 (103748227), Nme6 (103750229), Nme3 (103752431); adenylate/nucleoside-diphosphate kinase: Ak9.

Guanine ribonucleotide biosynthesis, IMP => GDP,GTP (module M00050, complete in this genome):
(1) IMP => Xanthosine 5'-phosphate. IMP + NAD+ + H2O <=> Xanthosine 5'-phosphate + NADH + H+ (R01130, EC 1.1.1.205). Catalysed by IMP dehydrogenase: Impdh1 (103744564), Impdh2 (103750205).
(2) Xanthosine 5'-phosphate => GMP. ATP + Xanthosine 5'-phosphate + Ammonia <=> AMP + Diphosphate + GMP (R01230, EC 6.3.5.2). Catalysed by GMP synthase (glutamine-hydrolysing): Gmps (103740086). Alternatively: ATP + Xanthosine 5'-phosphate + L-Glutamine + H2O <=> AMP + Diphosphate + GMP + L-Glutamate (R01231, EC 6.3.5.2). Catalysed by GMP synthase (glutamine-hydrolysing): Gmps.
(3) GMP <=> GDP. ATP + GMP <=> ADP + GDP (R00332, EC 2.7.4.8). Catalysed by guanylate kinase: Guk1 (103729060).
(4) GDP <=> GTP. ATP + GDP <=> ADP + GTP (R00330, EC 2.7.4.6). Catalysed by nucleoside-diphosphate kinase: Nme7, Nme1, Nme2, Nme4, Nme6, Nme3; adenylate/nucleoside-diphosphate kinase: Ak9.

Guanine ribonucleotide degradation, GMP => Urate (module M00959, complete in this genome):
(1) GMP => Guanosine. GMP + H2O <=> Guanosine + Orthophosphate (R01227, EC 3.1.3.5). Catalysed by 5'-nucleotidase: 103724587, Nt5c1b, Nt5c, Nt5c1a, Nt5dc4, Nt5m, Nt5c2; 5'-nucleotidase: Nt5e.
(2) Guanosine <=> Guanine. Guanosine + Orthophosphate <=> Guanine + alpha-D-Ribose 1-phosphate (R02147, EC 2.4.2.1). Catalysed by purine-nucleoside phosphorylase: Pnp; purine-nucleoside/S-methyl-5'-thioadenosine phosphorylase / adenosine deaminase: Lacc1.
(3) Guanine => Xanthine. Guanine + H2O <=> Xanthine + Ammonia (R01676, EC 3.5.4.3). Catalysed by guanine deaminase: Gda (103741125).
(4) Xanthine => Urate. Reaction R02103 (Xdh), as in step 7 of module M00958. Alternatively: Reaction R02107 (Xdh), as in step 7 of module M00958.

Deoxyribonucleotide biosynthesis, ADP/GDP/CDP/UDP => dATP/dGTP/dCTP/dUTP (module M00053, complete in this genome):
(1) ADP => dADP. dADP + Thioredoxin disulfide + H2O <=> Thioredoxin + ADP (R02017, EC 1.17.4.1). Catalysed by ribonucleoside-diphosphate reductase subunit M1: Rrm1 (103750826); ribonucleoside-diphosphate reductase subunit M2: Rrm2 (103747619), Rrm2b (103751596).
(2) dADP <=> dATP. ATP + dADP <=> ADP + dATP (R01137, EC 2.7.4.6). Catalysed by nucleoside-diphosphate kinase: Nme7, Nme1, Nme2, Nme4, Nme6, Nme3; adenylate/nucleoside-diphosphate kinase: Ak9.
(3) New starting compound: GDP => dGDP. dGDP + Thioredoxin disulfide + H2O <=> GDP + Thioredoxin (R02019, EC 1.17.4.1). Catalysed by ribonucleoside-diphosphate reductase subunit M1: Rrm1; ribonucleoside-diphosphate reductase subunit M2: Rrm2, Rrm2b.
(4) dGDP <=> dGTP. ATP + dGDP <=> ADP + dGTP (R01857, EC 2.7.4.6). Catalysed by nucleoside-diphosphate kinase: Nme7, Nme1, Nme2, Nme4, Nme6, Nme3; adenylate/nucleoside-diphosphate kinase: Ak9.
(5) New starting compound: CDP => dCDP. dCDP + Thioredoxin disulfide + H2O <=> Thioredoxin + CDP (R02024, EC 1.17.4.1). Catalysed by ribonucleoside-diphosphate reductase subunit M1: Rrm1; ribonucleoside-diphosphate reductase subunit M2: Rrm2, Rrm2b.
(6) dCDP => dCTP. ATP + dCDP <=> ADP + dCTP (R02326, EC 2.7.4.6). Catalysed by nucleoside-diphosphate kinase: Nme7, Nme1, Nme2, Nme4, Nme6, Nme3; adenylate/nucleoside-diphosphate kinase: Ak9.
(7) New starting compound: UDP => dUDP. dUDP + Thioredoxin disulfide + H2O <=> Thioredoxin + UDP (R02018, EC 1.17.4.1). Catalysed by ribonucleoside-diphosphate reductase subunit M1: Rrm1; ribonucleoside-diphosphate reductase subunit M2: Rrm2, Rrm2b.
(8) dUDP => dUTP. ATP + dUDP <=> ADP + dUTP (R02331, EC 2.7.4.6). Catalysed by nucleoside-diphosphate kinase: Nme7, Nme1, Nme2, Nme4, Nme6, Nme3; adenylate/nucleoside-diphosphate kinase: Ak9.

Purine degradation, xanthine => urea (module M00546, partly present):
(1) Xanthine => Urate. Reaction R02103 (Xdh), as in step 7 of module M00958. Alternatively: Reaction R02107 (Xdh), as in step 7 of module M00958.
(2) Urate => 5-Hydroxyisourate. Urate + Oxygen + H2O <=> 5-Hydroxyisourate + Hydrogen peroxide (R02106, EC 1.7.3.3). Catalysed by urate oxidase: 103728098.
(3) 5-Hydroxyisourate => 5-Hydroxy-2-oxo-4-ureido-2,5-dihydro-1H-imidazole-5-carboxylate. 5-Hydroxyisourate + H2O <=> 5-Hydroxy-2-oxo-4-ureido-2,5-dihydro-1H-imidazole-5-carboxylate (R06601, EC 3.5.2.17). Catalysed by 5-hydroxyisourate hydrolase: 103751052.
(4) 5-Hydroxy-2-oxo-4-ureido-2,5-dihydro-1H-imidazole-5-carboxylate => (S)-Allantoin. 5-Hydroxy-2-oxo-4-ureido-2,5-dihydro-1H-imidazole-5-carboxylate <=> (S)-Allantoin + CO2 (R06604, EC 4.1.1.97). Catalysed by 2-oxo-4-hydroxy-4-carboxy-5-ureidoimidazoline decarboxylase: Urad (103727262).
(5) (S)-Allantoin <=> Allantoate. Reaction R02425. No gene is listed for this step.
(6) Allantoate <=> Urea. Allantoate + H2O <=> (S)-Ureidoglycolate + Urea (R02422, EC 3.5.3.4). Catalysed by allantoicase: Allc (103747645).

Further reactions:
  D-Ribose 5-phosphate => 5-Phospho-alpha-D-ribose 1-diphosphate. ATP + D-Ribose 5-phosphate <=> AMP + 5-Phospho-alpha-D-ribose 1-diphosphate (R01049, EC 2.7.6.1). Catalysed by ribose-phosphate pyrophosphokinase: Prps1l1 (103733873), Prps2 (103749970), Prps1 (103750036).
  1-(5'-Phosphoribosyl)-5-amino-4-imidazolecarboxamide <=> 5-Amino-4-imidazolecarboxyamide. 1-(5'-Phosphoribosyl)-5-amino-4-imidazolecarboxamide + Diphosphate <=> 5-Amino-4-imidazolecarboxyamide + 5-Phospho-alpha-D-ribose 1-diphosphate (R04378, EC 2.4.2.7). Catalysed by adenine phosphoribosyltransferase: Aprt (103740005), 103747463.
  Hypoxanthine => IMP. IMP + Diphosphate <=> Hypoxanthine + 5-Phospho-alpha-D-ribose 1-diphosphate (R01132, EC 2.4.2.8). Catalysed by hypoxanthine phosphoribosyltransferase: Hprt1 (103728778).
  Adenine <=> Deoxyadenosine. Deoxyadenosine + Orthophosphate <=> Adenine + 2-Deoxy-D-ribose 1-phosphate (R02557, EC 2.4.2.1). Catalysed by purine-nucleoside phosphorylase: Pnp.
  Deoxyadenosine => dAMP. ATP + Deoxyadenosine <=> ADP + dAMP (R02089, EC 2.7.1.76). Catalysed by deoxycitidine/deoxyadenosine/deoxyguanosine kinase: Dck (103730983).
  dAMP <=> dADP. ATP + dAMP <=> ADP + dADP (R01547, EC 2.7.4.3). Catalysed by adenylate kinase: Ak1, Ak7, Ak2, Ak4, Ak8, 103742876, Ak5, 108491028; adenylate kinase: Ak6; adenylate/nucleoside-diphosphate kinase: Ak9.
  dAMP <=> Deoxyadenosine. dAMP + H2O <=> Deoxyadenosine + Orthophosphate (R02088, EC 3.1.3.5, 3.1.3.89). Catalysed by 5'-nucleotidase: 103724587, Nt5c1b, Nt5c, Nt5c1a, Nt5dc4, Nt5m, Nt5c2; 5'-deoxynucleotidase: Hddc2 (103735126); 5'-nucleotidase: Nt5e.
  Deoxyadenosine => Deoxyinosine. Deoxyadenosine + H2O <=> Deoxyinosine + Ammonia (R02556, EC 3.5.4.4). Catalysed by adenosine deaminase: Ada.
  Deoxyinosine <=> Hypoxanthine. Deoxyinosine + Orthophosphate <=> Hypoxanthine + 2-Deoxy-D-ribose 1-phosphate (R02748, EC 2.4.2.1). Catalysed by purine-nucleoside phosphorylase: Pnp.
  Adenine => 8-Hydroxyadenine. Adenine + NAD+ + H2O <=> 8-Hydroxyadenine + NADH + H+ (R12987, EC 1.17.1.4). Catalysed by xanthine dehydrogenase/oxidase: Xdh.
  8-Hydroxyadenine => 2,8-Dihydroxyadenine. 8-Hydroxyadenine + NAD+ + H2O <=> 2,8-Dihydroxyadenine + NADH + H+ (R12988, EC 1.17.1.4). Catalysed by xanthine dehydrogenase/oxidase: Xdh.
  8-Hydroxyadenine => 2,8-Dihydroxyadenine. 8-Hydroxyadenine + H2O + Oxygen <=> 2,8-Dihydroxyadenine + Hydrogen peroxide (R12990, EC 1.17.3.2). Catalysed by xanthine dehydrogenase/oxidase: Xdh.
  Adenine => 8-Hydroxyadenine. Adenine + H2O + Oxygen <=> 8-Hydroxyadenine + Hydrogen peroxide (R12989, EC 1.17.3.2). Catalysed by xanthine dehydrogenase/oxidase: Xdh.
  AMP <=> Adenine. AMP + Diphosphate <=> Adenine + 5-Phospho-alpha-D-ribose 1-diphosphate (R00190, EC 2.4.2.7). Catalysed by adenine phosphoribosyltransferase: Aprt, 103747463.
  Adenosine <=> AMP. ATP + Adenosine <=> ADP + AMP (R00185, EC 2.7.1.20). Catalysed by adenosine kinase: Adk (103747452).
  Adenosine <=> Adenine. Adenosine + Orthophosphate <=> Adenine + alpha-D-Ribose 1-phosphate (R01561, EC 2.4.2.1). Catalysed by purine-nucleoside phosphorylase: Pnp; purine-nucleoside/S-methyl-5'-thioadenosine phosphorylase / adenosine deaminase: Lacc1.
  Xanthine => Xanthosine 5'-phosphate. Xanthosine 5'-phosphate + Diphosphate <=> Xanthine + 5-Phospho-alpha-D-ribose 1-diphosphate (R02142, EC 2.4.2.8). Catalysed by hypoxanthine phosphoribosyltransferase: Hprt1.
  Xanthosine 5'-phosphate => Xanthosine. Xanthosine 5'-phosphate + H2O <=> Xanthosine + Orthophosphate (R02719, EC 3.1.3.5). Catalysed by 5'-nucleotidase: 103724587, Nt5c1b, Nt5c, Nt5c1a, Nt5dc4, Nt5m, Nt5c2; 5'-nucleotidase: Nt5e.
  Xanthosine <=> Xanthine. Xanthosine + Orthophosphate <=> Xanthine + alpha-D-Ribose 1-phosphate (R02297, EC 2.4.2.1). Catalysed by purine-nucleoside phosphorylase: Pnp.
  ADP => AMP. ADP + H2O <=> AMP + Orthophosphate (R00122, EC 3.6.1.5). Catalysed by apyrase: Entpd8 (103732585), Entpd1 (103733240), Entpd3 (103747123).
  P1,P4-Bis(5'-adenosyl)tetraphosphate => ATP. P1,P4-Bis(5'-adenosyl)tetraphosphate + H2O <=> ATP + AMP (R00184, EC 3.6.1.17). Catalysed by bis(5'-nucleosidyl)-tetraphosphatase: Nudt2 (103741578).
  ATP => ADP. ATP + H2O <=> ADP + Orthophosphate (R00086, EC 3.6.1.15, 3.6.1.5, 3.6.1.-). Catalysed by adenosinetriphosphatase: Entpd2 (103741177); apyrase: Entpd8, Entpd1, Entpd3; nucleoside-triphosphatase: Ntpcr (103744139).
  ATP => AMP. ATP + H2O <=> AMP + Diphosphate (R00087, EC 3.6.1.9). Catalysed by ectonucleotide pyrophosphatase/phosphodiesterase family member 1/3: Enpp1 (103724963), Enpp3 (103724964).
  ATP => 3',5'-Cyclic AMP. ATP <=> 3',5'-Cyclic AMP + Diphosphate (R00089, EC 4.6.1.1). Catalysed by adenylate cyclase 1: Adcy1 (103741433); adenylate cyclase 2: Adcy2 (103735350); adenylate cyclase 3: Adcy3 (103746460); adenylate cyclase 4: Adcy4 (103739411); adenylate cyclase 5: Adcy5 (103741989); adenylate cyclase 6: Adcy6 (103750558); adenylate cyclase 7: Adcy7 (103730120); adenylate cyclase 8: Adcy8 (103743923); adenylate cyclase 9: Adcy9 (103744458); adenylate cyclase 10: Adcy10 (103731060).
  3',5'-Cyclic AMP => AMP. 3',5'-Cyclic AMP + H2O <=> AMP (R00191, EC 3.1.4.17, 3.1.4.53). Catalysed by cAMP-specific phosphodiesterase 4: Pde4c (103726942), Pde4b (103732466), Pde4d (103733917), Pde4a (103747560); cGMP-inhibited 3',5'-cyclic phosphodiesterase B: Pde3b (103750457); dual 3',5'-cyclic-AMP and -GMP phosphodiesterase 11: Pde11a (103751786); calcium/calmodulin-dependent 3',5'-cyclic nucleotide phosphodiesterase: Pde1c (103729458), Pde1a (103729868), Pde1b (103738999); cGMP-dependent 3',5'-cyclic phosphodiesterase: Pde2a (103749845); high affinity cAMP-specific 3',5'-cyclic phosphodiesterase 7: Pde7b (103724907), Pde7a (103747723); high affinity cAMP-specific and IBMX-insensitive 3',5'-cyclic phosphodiesterase 8: Pde8a (103737596), Pde8b (103752265); cAMP and cAMP-inhibited cGMP 3',5'-cyclic phosphodiesterase 10: Pde10a (103735734); cGMP-inhibited 3',5'-cyclic phosphodiesterase A: Pde3a (103748812).
  GMP => IMP. IMP + Ammonia + NADP+ <=> GMP + NADPH + H+ (R01134, EC 1.7.1.7). Catalysed by GMP reductase: Gmpr2 (103739421), Gmpr (103745155).
  Guanine => GMP. GMP + Diphosphate <=> Guanine + 5-Phospho-alpha-D-ribose 1-diphosphate (R01229, EC 2.4.2.8). Catalysed by hypoxanthine phosphoribosyltransferase: Hprt1.
  GDP => GMP. GDP + H2O <=> GMP + Orthophosphate (R00328, EC 3.6.1.5, 3.6.1.6). Catalysed by apyrase: Entpd8, Entpd1, Entpd3; ectonucleoside triphosphate diphosphohydrolase 5/6: Entpd5 (103747371), Entpd6 (103748530); soluble calcium-activated nucleotidase 1: Cant1 (103747295); ectonucleoside triphosphate diphosphohydrolase 4: Entpd4 (103748013).
  dGTP => dGMP. dGTP + H2O <=> dGMP + Diphosphate (R01855, EC 3.6.1.-). Catalysed by XTP/dITP diphosphohydrolase: Itpa (103751121).
  dGMP <=> Deoxyguanosine. dGMP + H2O <=> Deoxyguanosine + Orthophosphate (R01968, EC 3.1.3.5, 3.1.3.89). Catalysed by 5'-nucleotidase: 103724587, Nt5c1b, Nt5c, Nt5c1a, Nt5dc4, Nt5m, Nt5c2; 5'-deoxynucleotidase: Hddc2; 5'-nucleotidase: Nt5e.
  Deoxyguanosine <=> dGMP. ATP + Deoxyguanosine <=> ADP + dGMP (R01967, EC 2.7.1.113). Catalysed by deoxycitidine/deoxyadenosine/deoxyguanosine kinase: Dck; deoxyguanosine kinase: Dguok (103749945).
  dGMP <=> dGDP. ATP + dGMP <=> ADP + dGDP (R02090, EC 2.7.4.8). Catalysed by guanylate kinase: Guk1.
  N6-Succino-2-amino-2'-deoxyadenylate => dZMP. N6-Succino-2-amino-2'-deoxyadenylate <=> dZMP + Fumarate (R12851, EC 4.3.2.2). Catalysed by adenylosuccinate lyase: Adsl.
  dZMP => dZDP. dZMP + ATP <=> dZDP + ADP (R12852, EC 2.7.4.8). Catalysed by guanylate kinase: Guk1.
  dZDP => dZTP. dZDP + ATP <=> dZTP + ADP (R12853, EC 2.7.4.6). Catalysed by nucleoside-diphosphate kinase: Nme7, Nme1, Nme2, Nme4, Nme6, Nme3.
  Deoxyguanosine <=> Guanine. Deoxyguanosine + Orthophosphate <=> Guanine + 2-Deoxy-D-ribose 1-phosphate (R01969, EC 2.4.2.1). Catalysed by purine-nucleoside phosphorylase: Pnp.
  GTP => GDP. GTP + H2O <=> GDP + Orthophosphate (R00335, EC 3.6.1.5). Catalysed by apyrase: Entpd8, Entpd1, Entpd3.
  GTP => GMP. GTP + H2O <=> GMP + Diphosphate (R00426, EC 3.6.1.9). Catalysed by ectonucleotide pyrophosphatase/phosphodiesterase family member 1/3: Enpp1, Enpp3.
  Guanosine 3'-diphosphate 5'-triphosphate <=> Guanosine 3',5'-bis(diphosphate). Guanosine 3'-diphosphate 5'-triphosphate + H2O <=> Guanosine 3',5'-bis(diphosphate) + Orthophosphate (R03409, EC 3.6.1.11). Catalysed by exopolyphosphatase: Prune1 (103730085).
  Guanosine 3',5'-bis(diphosphate) <=> GDP. Guanosine 3',5'-bis(diphosphate) + H2O <=> GDP + Diphosphate (R00336, EC 3.1.7.2). Catalysed by guanosine-3',5'-bis(diphosphate) 3'-pyrophosphohydrolase: Hddc3 (103749887).
  GTP => 3',5'-Cyclic GMP. GTP <=> 3',5'-Cyclic GMP + Diphosphate (R00434, EC 4.6.1.1, 4.6.1.2). Catalysed by adenylate cyclase 1: Adcy1; adenylate cyclase 2: Adcy2; adenylate cyclase 3: Adcy3; adenylate cyclase 4: Adcy4; adenylate cyclase 5: Adcy5; adenylate cyclase 6: Adcy6; adenylate cyclase 7: Adcy7; adenylate cyclase 8: Adcy8; adenylate cyclase 9: Adcy9; adenylate cyclase 10: Adcy10; guanylate cyclase soluble subunit alpha: Gucy1a2 (103731324), Gucy1a1 (103751001); guanylate cyclase soluble subunit beta: 103727194, Gucy1b1 (103751002); heat-stable enterotoxin receptor: Gucy2c (103752330); guanylate cyclase 2D/E: 103743062, Gucy2d (103752104); guanylate cyclase 2F: Gucy2f (103750026); atrial natriuretic peptide receptor 1: Npr1 (103751781); atrial natriuretic peptide receptor 2: Npr2 (103741534); guanylate cyclase 2G: 103731771.
  3',5'-Cyclic GMP => GMP. 3',5'-Cyclic GMP + H2O <=> GMP (R01234, EC 3.1.4.17, 3.1.4.35). Catalysed by rod cGMP-specific 3',5'-cyclic phosphodiesterase subunit alpha: Pde6a (103738095); cGMP-inhibited 3',5'-cyclic phosphodiesterase B: Pde3b; dual 3',5'-cyclic-AMP and -GMP phosphodiesterase 11: Pde11a; calcium/calmodulin-dependent 3',5'-cyclic nucleotide phosphodiesterase: Pde1c, Pde1a, Pde1b; rod cGMP-specific 3',5'-cyclic phosphodiesterase subunit beta: Pde6b (103725179); cone cGMP-specific 3',5'-cyclic phosphodiesterase subunit alpha': Pde6c (103750135); retinal rod rhodopsin-sensitive cGMP 3',5'-cyclic phosphodiesterase subunit delta: Pde6d (103738214); retinal rod rhodopsin-sensitive cGMP 3',5'-cyclic phosphodiesterase subunit gamma: Pde6g (103730334); retinal cone rhodopsin-sensitive cGMP 3',5'-cyclic phosphodiesterase subunit gamma: Pde6h (103752312); high affinity cGMP-specific 3',5'-cyclic phosphodiesterase 9: Pde9a (103729332); cGMP-specific 3',5'-cyclic phosphodiesterase: Pde5a (103744310); cGMP-dependent 3',5'-cyclic phosphodiesterase: Pde2a; cAMP and cAMP-inhibited cGMP 3',5'-cyclic phosphodiesterase 10: Pde10a; cGMP-inhibited 3',5'-cyclic phosphodiesterase A: Pde3a.
  GTP => P1,P4-Bis(5'-guanosyl) tetraphosphate. P1,P4-Bis(5'-guanosyl) tetraphosphate + H2O <=> GTP + GMP (R01232, EC 3.6.1.17). Catalysed by bis(5'-nucleosidyl)-tetraphosphatase: Nudt2.
  P1,P3-Bis(5'-adenosyl) triphosphate => ADP. P1,P3-Bis(5'-adenosyl) triphosphate + H2O <=> ADP + AMP (R00187, EC 3.6.1.29). Catalysed by bis(5'-adenosyl)-triphosphatase: Fhit (103729434); ectonucleotide pyrophosphatase/phosphodiesterase family member 4: Enpp4 (103744876).
  ITP => IDP. ITP + H2O <=> IDP + Orthophosphate (R00719, EC 3.6.1.5). Catalysed by apyrase: Entpd8, Entpd1, Entpd3.
  IDP <=> ITP. ATP + IDP <=> ADP + ITP (R00722, EC 2.7.4.6). Catalysed by nucleoside-diphosphate kinase: Nme7, Nme1, Nme2, Nme4, Nme6, Nme3; adenylate/nucleoside-diphosphate kinase: Ak9.
  ITP => IMP. ITP + H2O <=> IMP + Diphosphate (R00720, EC 3.6.1.66). Catalysed by XTP/dITP diphosphohydrolase: Itpa.
  IDP => IMP. IDP + H2O <=> IMP + Orthophosphate (R00961, EC 3.6.1.5, 3.6.1.6, 3.6.1.64). Catalysed by apyrase: Entpd8, Entpd1, Entpd3; ectonucleoside triphosphate diphosphohydrolase 5/6: Entpd5, Entpd6; soluble calcium-activated nucleotidase 1: Cant1; ectonucleoside triphosphate diphosphohydrolase 4: Entpd4; U8 snoRNA-decapping enzyme: 103727278, 103727286.
  ADP-ribose => D-Ribose 5-phosphate. ADP-ribose + H2O <=> AMP + D-Ribose 5-phosphate (R01054, EC 3.6.1.13, 3.6.1.53, 3.6.1.-). Catalysed by ADP-ribose diphosphatase: 108491232; manganese-dependent ADP-ribose/CDP-alcohol diphosphatase: Adprm (103752060); ADP-ribose diphosphatase / 8-oxo-dGDP phosphatase / ADP-D-ribose pyrophosphorylase: Nudt5 (103738702); ADP-ribose diphosphatase: Nudt9 (103748960).
  alpha-D-Ribose 1-phosphate <=> D-Ribose 5-phosphate (R01057, EC 5.4.2.2, 5.4.2.7). Catalysed by phosphoglucomutase: Pgm1 (103732479); phosphoglucomutase / phosphopentomutase: Pgm2 (103734333).
  P1,P4-Bis(5'-xanthosyl) tetraphosphate => XTP. P1,P4-Bis(5'-xanthosyl) tetraphosphate + H2O <=> XTP + Xanthosine 5'-phosphate (R02805, EC 3.6.1.17). Catalysed by bis(5'-nucleosidyl)-tetraphosphatase: Nudt2.
  XTP => Xanthosine 5'-phosphate. XTP + H2O <=> Xanthosine 5'-phosphate + Diphosphate (R02720, EC 3.6.1.66). Catalysed by XTP/dITP diphosphohydrolase: Itpa.
  dIDP <=> dITP. ATP + dIDP <=> ADP + dITP (R03530, EC 2.7.4.6). Catalysed by nucleoside-diphosphate kinase: Nme7, Nme1, Nme2, Nme4, Nme6, Nme3; adenylate/nucleoside-diphosphate kinase: Ak9.
  dITP => 2'-Deoxyinosine 5'-phosphate. dITP + H2O <=> 2'-Deoxyinosine 5'-phosphate + Diphosphate (R03531, EC 3.6.1.66). Catalysed by XTP/dITP diphosphohydrolase: Itpa.
  dIDP => 2'-Deoxyinosine 5'-phosphate. dIDP + H2O <=> 2'-Deoxyinosine 5'-phosphate + Orthophosphate (R10235, EC 3.6.1.64). Catalysed by U8 snoRNA-decapping enzyme: 103727278, 103727286.
  Sulfate => Adenylyl sulfate. ATP + Sulfate <=> Diphosphate + Adenylyl sulfate (R00529, EC 2.7.7.4). Catalysed by 3'-phosphoadenosine 5'-phosphosulfate synthase: Papss2 (103738049), Papss1 (103744697).
  Adenylyl sulfate => 3'-Phosphoadenylyl sulfate. ATP + Adenylyl sulfate <=> ADP + 3'-Phosphoadenylyl sulfate (R00509, EC 2.7.1.25). Catalysed by 3'-phosphoadenosine 5'-phosphosulfate synthase: Papss2, Papss1.

Modules complete in this genome:
  De novo purine biosynthesis, PRPP + glutamine => IMP (M00048)
  Adenine ribonucleotide biosynthesis, IMP => ADP,ATP (M00049)
  Guanine ribonucleotide biosynthesis, IMP => GDP,GTP (M00050)
  Deoxyribonucleotide biosynthesis, ADP/GDP/CDP/UDP => dATP/dGTP/dCTP/dUTP (M00053)
  PRPP biosynthesis, ribose-5P => PRPP (M00005)
  Guanine ribonucleotide degradation, GMP => Urate (M00959)
  Adenine ribonucleotide degradation, AMP => Urate (M00958)
